Organism: Phytohabitans suffuscus. Proteins placed by automatic annotation (unreviewed entries).

Other members. Genes: glgB_1 (Psuf_006390, A0A6F8YB56), glgB_2 (Psuf_089030, A0A6F8YZI1)

Pathway: glycogen biosynthesis (glycan biosynthesis) in Phytohabitans suffuscus.
